Organism: Chara braunii
Source: MapMan bin assignment (PLAZA 5.0)

Genes assigned to this bin (1):
- CBR_g12597

MapMan bin: Solute transport > carrier-mediated transport > CDF superfamily > CDF family > manganese cation transporter (Mn-CDF)
Identifier: 24.2.9.2.2
Parent bin: Solute transport > carrier-mediated transport > CDF superfamily > CDF family
